Pathway: Bladder cancer - Ailuropoda melanoleuca (giant panda)
KEGG pathway aml05219
Organism: Ailuropoda melanoleuca (giant panda) (Eukaryotes > Animals > Mammals > Carnivora)
Derived from the reference map by orthology, which does not show that the pathway is active here.
Class: Human Diseases > Cancer: specific types

Interactions and regulation (reference wiring, genes placed by orthology)
HRAS activates BRAF/RAF1/ARAF.
BRAF/RAF1/ARAF activates MAP2K1/MAP2K2 by phosphorylation.
MAP2K1/MAP2K2 activates MAPK1/MAPK3 by phosphorylation.
MAPK1/MAPK3 activates RPS6KA5 by phosphorylation.
FGFR3 acts indirectly on HRAS/KRAS/NRAS.
HRAS/KRAS/NRAS activates BRAF/RAF1/ARAF.
RASSF1 has lost its interaction with HRAS/KRAS/NRAS.
DAPK2/DAPK3/DAPK1 has lost its interaction with MAPK1/MAPK3.
100472171 [CDKN2A] has lost its interaction with MDM2.
MDM2 inhibits TP53.
CDKN1A has lost its interaction with the complex of CDK4 + CCND1.
The complex of CDK4 + CCND1 phosphorylates RB1.
100472171 [CDKN2A] has lost its interaction with the complex of CDK4 + CCND1.
E2F1/E2F2/E2F3 dissociates from RB1.
100467733 [EGF] activates ERBB2.

Genes
MMP1 (100478167): LOW QUALITY PROTEIN: interstitial collagenase [K01388; EC 3.4.24.7]
100481181: LOW QUALITY PROTEIN: interstitial collagenase [K01388; EC 3.4.24.7]
MMP2 (100476183): matrix metallopeptidase 2 (gelatinase A, 72kDa gelatinase, 72kDa type IV collagenase) [K01398; EC 3.4.24.24]
MMP9 (100475429): matrix metalloproteinase-9-like [K01403; EC 3.4.24.35]
117800432: matrix metalloproteinase-9-like [K01403; EC 3.4.24.35]
CDK4 (100481236): cell division protein kinase 4-like [K02089; EC 2.7.11.22]
HRAS (100473836): GTPase HRas-like [K02833]
100467733: epidermal growth factor [K04357]
BRAF (100469346): v-raf murine sarcoma viral oncogene homolog B1 [K04365; EC 2.7.11.1]
RAF1 (100482255): v-raf-1 murine leukemia viral oncogene homolog 1 [K04366; EC 2.7.11.1]
MAP2K1 (100478039): mitogen-activated protein kinase kinase 1 [K04368; EC 2.7.12.2]
MAP2K2 (100465700): dual specificity mitogen-activated protein kinase kinase 2-like [K04369; EC 2.7.12.2]
MAPK1 (100470035): mitogen-activated protein kinase 1-like [K04371; EC 2.7.11.24]
MAPK3 (100472388): mitogen-activated protein kinase 3-like [K04371; EC 2.7.11.24]
MYC (100464396): myc proto-oncogene protein-like [K04377]
RPS6KA5 (100482684): ribosomal protein S6 kinase alpha-5-like [K04445; EC 2.7.11.1]
TP53 (100468516): cellular tumor antigen p53-like [K04451]
CCND1 (100469787): g1/S-specific cyclin-D1-like [K04503]
ERBB2 (100480029): receptor tyrosine-protein kinase erbB-2-like [K05083; EC 2.7.10.1]
FGFR3 (100481826): fibroblast growth factor receptor 3-like [K05094; EC 2.7.10.1]
VEGFA (100482983): vascular endothelial growth factor A-like [K05448]
CDH1 (100475573): cadherin-1-like [K05689]
105240970: LOW QUALITY PROTEIN: cadherin-1 [K05689]
SRC (100474271): v-src sarcoma (Schmidt-Ruppin A-2) viral oncogene homolog (avian) [K05704; EC 2.7.10.2]
RB1 (100477714): retinoblastoma 1 [K06618]
E2F3 (100484544): transcription factor E2F3-like [K06620]
100472171: uncharacterized LOC100472171 [K06621]
CDKN1A (100484923): cyclin-dependent kinase inhibitor 1-like [K06625]
MDM2 (100479481): e3 ubiquitin-protein ligase Mdm2-like [K06643; EC 2.3.2.27]
KRAS (100483919): GTPase KRas-like [K07827]
NRAS (100464196): GTPase NRas-like [K07828]
HBEGF (100467713): proheparin-binding EGF-like growth factor-like [K08523]
DAPK2 (100471255): death-associated protein kinase 2 isoform X1 [K08803; EC 2.7.11.1]
DAPK3 (100471455): death-associated protein kinase 3 [K08803; EC 2.7.11.1]
DAPK1 (100476424): LOW QUALITY PROTEIN: death-associated protein kinase 1 [K08803; EC 2.7.11.1]
ARAF (100475955): serine/threonine-protein kinase A-Raf-like [K08845; EC 2.7.11.1]
E2F2 (100475779): transcription factor E2F2-like [K09389]
RASSF1 (100480849): ras association domain-containing protein 1-like [K09850]
CXCL8 (100472054): interleukin-8-like [K10030]
THBS1 (100465724): thrombospondin 1 [K16857]
E2F1 (117795744): transcription factor E2F1 [K17454]
UPK3A (100472623): uroplakin-3a isoform X3 [K19520]
